# Vancomycin resistance - Duganella zoogloeoides
KEGG pathway dzo01502
Organism: Duganella zoogloeoides (Prokaryotes > Bacteria > Betaproteobacteria > Duganella)
The steps and any description are KEGG's general ones. This genome's genes are matched to them by orthology.
Class: Human Diseases > Drug resistance: antimicrobial

Vancomycin (VCM) is a glycopeptide antibiotic agent that inhibits the synthesis of peptidolgycan in the production of bacterial cell walls. It is active in most Gram-positive bacteria and acts by binding to the D-Ala-D-Ala C-terminus of pentapeptide, thus blocking the addition of subunits to the peptidoglycan backbone. The resistance to VCM was first described among enterococci in the late 1980s in Europe. Subsequently, vancomycin-resistant enteococci (VRE) have been observed in many countries. The genes encoding resistance are carried on plasmids that can tranfer themselves from cell to cell and on tranponsons that can jump from plamids to the chromosome. Up to now, at least six resistance operon types are characterized, namely VanA, VanB, VanC, VanD, VanE and VanG. The VanA and VanB operons are detected on plasmids or in the chromosome, whereas the rest are found in the chromosome. In addition, Streptomyces, which is non-pathogenic, non-glycopeptide-producing actinomycete, also shows high-level resistance to VCM. In Streptomyces, novel genes (vanK and vanJ) are characterized with no counterparts found in the resistance clusters of pathogenic bacteria. The expression of vancomycin resistance pathway is induced by the VanS-VanR two component system, and D-Ala-D-Lac or D-Ala-D-Ser dipsipeptides are formed in place of D-Ala-D-Ala dipeptide. Thus, VCM cannot bind to pentadepsipeptide[D-Lac] or pentadepsipeptide[D-Ser]. The D-Ala-D-Lac variation shows high levels of resistance to VCM, especially in VanA type, wheras the D-Ala-D-Ser variation shows low levels of resistance. The modified pepidoglycan can interact with cross-linking enzymes (PBPs), thus cell wall is successfully formed.

Genes:
* SR858_21800: D-alanine--D-alanine ligase [K01921; EC 6.3.2.4]
* alr (SR858_07425): alanine racemase [K01775; EC 5.1.1.1]
* murF (SR858_21830): UDP-N-acetylmuramoyl-tripeptide--D-alanyl-D-alanine ligase [K01929; EC 6.3.2.10]
* mraY (SR858_21825): phospho-N-acetylmuramoyl-pentapeptide-transferase [K01000; EC 2.7.8.13]
* murG (SR858_21810): undecaprenyldiphospho-muramoylpentapeptide beta-N-acetylglucosaminyltransferase [K02563; EC 2.4.1.227]
